A KEGG organism pathway
Organism: Eshraghiella crossota (Prokaryotes > Bacteria > Clostridia > Eshraghiella)
The steps and any description are KEGG's general ones. This genome's genes are matched to them by orthology.

Reaction sequence 1:
Step 1: L-Glutamate => L-Glutamyl 5-phosphate. ATP + L-Glutamate <=> ADP + L-Glutamyl 5-phosphate (R00239, EC 2.7.2.11). Catalysed by glutamate 5-kinase: proB (NQ527_06295).
Step 2: L-Glutamyl 5-phosphate => L-Glutamate 5-semialdehyde. L-Glutamate 5-semialdehyde + Orthophosphate + NADP+ <=> L-Glutamyl 5-phosphate + NADPH + H+ (R03313, EC 1.2.1.41). Catalysed by glutamate-5-semialdehyde dehydrogenase: NQ527_06310.
Step 3: L-Glutamate 5-semialdehyde <=> (S)-1-Pyrroline-5-carboxylate. L-Glutamate 5-semialdehyde <=> (S)-1-Pyrroline-5-carboxylate + H2O (R03314). Non-enzymatic.
Step 4: (S)-1-Pyrroline-5-carboxylate <=> L-Proline. L-Proline + NADP+ <=> (S)-1-Pyrroline-5-carboxylate + NADPH + H+ (R01251, EC 1.5.1.2). Catalysed by pyrroline-5-carboxylate reductase: proC (NQ527_07220).

Further reactions:
S-Adenosylmethioninamine + Putrescine => Spermidine. S-Adenosylmethioninamine + Putrescine <=> 5'-Methylthioadenosine + Spermidine (R01920, EC 2.5.1.16). Catalysed by spermidine synthase: speE (NQ527_01325).
(S)-1-Pyrroline-5-carboxylate <=> L-Proline. L-Proline + NAD+ <=> (S)-1-Pyrroline-5-carboxylate + NADH + H+ (R01248, EC 1.5.1.2). Catalysed by pyrroline-5-carboxylate reductase: proC.
Agmatine => N-Carbamoylputrescine. Agmatine + H2O <=> N-Carbamoylputrescine + Ammonia (R01416, EC 3.5.3.12). Catalysed by agmatine deiminase: aguA (NQ527_01340).
N-Carbamoylputrescine => Putrescine. N-Carbamoylputrescine + H2O <=> Putrescine + CO2 + Ammonia (R01152, EC 3.5.1.53). Catalysed by N-carbamoylputrescine amidase: NQ527_01345.
Agmatine => N1-[(S)-3-amino-3-carboxypropyl]agmatine. N1-[(S)-3-amino-3-carboxypropyl]agmatine + NADP+ + H2O <=> Agmatine + L-Aspartate 4-semialdehyde + NADPH + H+ (R13291, EC 1.5.1.55). Catalysed by carboxyaminopropylagmatine dehydrogenase: NQ527_01330.
N1-[(S)-3-amino-3-carboxypropyl]agmatine => N1-(3-Aminopropyl)agmatine. N1-[(S)-3-amino-3-carboxypropyl]agmatine <=> N1-(3-Aminopropyl)agmatine + CO2 (R13284, EC 4.1.1.127). Catalysed by carboxyaminopropylagmatine decarboxylase: nspC (NQ527_01335).
L-1-Pyrroline-3-hydroxy-5-carboxylate => Hydroxyproline. Hydroxyproline + NAD+ <=> L-1-Pyrroline-3-hydroxy-5-carboxylate + NADH + H+ (R03291, EC 1.5.1.2). Catalysed by pyrroline-5-carboxylate reductase: proC.
L-1-Pyrroline-3-hydroxy-5-carboxylate => Hydroxyproline. Hydroxyproline + NADP+ <=> L-1-Pyrroline-3-hydroxy-5-carboxylate + NADPH + H+ (R03293, EC 1.5.1.2). Catalysed by pyrroline-5-carboxylate reductase: proC.
L-erythro-4-Hydroxyglutamate => (4R)-4-Hydroxy-2-oxoglutarate. L-erythro-4-Hydroxyglutamate + 2-Oxoglutarate <=> (4R)-4-Hydroxy-2-oxoglutarate + L-Glutamate (R05052, EC 2.6.1.1). Catalysed by aspartate aminotransferase: NQ527_03240.

This pathway is Arginine and proline metabolism - Eshraghiella crossota.
KEGG pathway bcro00330
Class: Metabolism > Amino acid metabolism

Modules complete in this genome:
Proline biosynthesis, glutamate => proline (M00015)
